Organism: Cotesia typhae. Proteins placed by automatic annotation (unreviewed entries).

Other members. Genes: G9C98_002897 (A0A8J5RK63)

Pathway: GDP-L-fucose biosynthesis via de novo pathway (nucleotide-sugar biosynthesis) in Cotesia typhae.
